Pathway: Butanoate metabolism - Parasalinivibrio latis
KEGG pathway plas00650
Organism: Parasalinivibrio latis (Prokaryotes > Bacteria > other Gammaproteobacteria > Parasalinivibrio)
Derived from the reference map by orthology, which does not show that the pathway is active here.
Only part of this genome's gene assignments is listed here.
Class: Metabolism > Carbohydrate metabolism

## Reactions
- Acetyl-CoA <=> Acetoacetyl-CoA. 2 Acetyl-CoA <=> CoA + Acetoacetyl-CoA (R00238, EC 2.3.1.9). Catalysed by acetyl-CoA C-acetyltransferase: NF212_13815.
- Acetoacetate <=> (R)-3-Hydroxybutanoate. (R)-3-Hydroxybutanoate + NAD+ <=> Acetoacetate + NADH + H+ (R01361, EC 1.1.1.30). Catalysed by 3-hydroxybutyrate dehydrogenase: NF212_19370.
- Succinate semialdehyde => Succinate. Succinate semialdehyde + NAD+ + H2O <=> Succinate + NADH + H+ (R00713, EC 1.2.1.16). Catalysed by succinate-semialdehyde dehydrogenase / glutarate-semialdehyde dehydrogenase: gabD (NF212_04535).
- Succinate semialdehyde => Succinate. Succinate semialdehyde + NADP+ + H2O <=> Succinate + NADPH + H+ (R00714, EC 1.2.1.16, 1.2.1.79). Catalysed by succinate-semialdehyde dehydrogenase / glutarate-semialdehyde dehydrogenase: gabD.
- Succinate <=> Fumarate. Quinone + Succinate <=> Hydroquinone + Fumarate (R02164, EC 1.3.5.1). Catalysed by succinate dehydrogenase flavoprotein subunit: sdhA (NF212_12015); succinate dehydrogenase cytochrome b subunit: sdhC (NF212_12025); succinate dehydrogenase membrane anchor subunit: sdhD (NF212_12020); succinate dehydrogenase flavoprotein subunit: frdA (NF212_01455); succinate dehydrogenase iron-sulfur subunit: NF212_01450; succinate dehydrogenase subunit C: frdC (NF212_01445); succinate dehydrogenase subunit D: frdD (NF212_01440).
- Pyruvate => Acetyl-CoA. Acetyl-CoA + Formate <=> CoA + Pyruvate (R00212, EC 2.3.1.54). Catalysed by formate C-acetyltransferase: pflB (NF212_05245).
- Pyruvate => (S)-2-Acetolactate. (S)-2-Acetolactate + CO2 <=> 2 Pyruvate (R00226, EC 2.2.1.6). Catalysed by acetolactate synthase I/III small subunit: ilvN (NF212_15130); acetolactate synthase II small subunit: ilvM (NF212_17035).
- (R)-Acetoin <=> (R,R)-Butane-2,3-diol. (R,R)-Butane-2,3-diol + NAD+ <=> (R)-Acetoin + NADH + H+ (R02946, EC 1.1.1.4). Catalysed by meso-butanediol dehydrogenase / (S,S)-butanediol dehydrogenase / diacetyl reductase: NF212_18745.
- Diacetyl => (R)-Acetoin. (R)-Acetoin + NAD+ <=> Diacetyl + NADH + H+ (R02855, EC 1.1.1.303). Catalysed by meso-butanediol dehydrogenase / (S,S)-butanediol dehydrogenase / diacetyl reductase: NF212_18745.
- Diacetyl => (S)-Acetoin. Diacetyl + NADH + H+ <=> (S)-Acetoin + NAD+ (R09078, EC 1.1.1.304). Catalysed by meso-butanediol dehydrogenase / (S,S)-butanediol dehydrogenase / diacetyl reductase: NF212_18745.
- (S)-Acetoin <=> (S,S)-Butane-2,3-diol. (S,S)-Butane-2,3-diol + NAD+ <=> (S)-Acetoin + NADH + H+ (R03707, EC 1.1.1.76). Catalysed by meso-butanediol dehydrogenase / (S,S)-butanediol dehydrogenase / diacetyl reductase: NF212_18745.
- Butanal => Butanoyl-CoA. Butanal + CoA + NAD+ <=> Butanoyl-CoA + NADH + H+ (R01172, EC 1.2.1.10). Catalysed by acetaldehyde dehydrogenase / alcohol dehydrogenase: adhE (NF212_11690).
- Crotonoyl-CoA <=> (S)-3-Hydroxybutanoyl-CoA. (S)-3-Hydroxybutanoyl-CoA <=> Crotonoyl-CoA + H2O (R03026, EC 4.2.1.17). Catalysed by 3-hydroxyacyl-CoA dehydrogenase / enoyl-CoA hydratase / 3-hydroxybutyryl-CoA epimerase: fadJ (NF212_12905); 3-hydroxyacyl-CoA dehydrogenase / enoyl-CoA hydratase / 3-hydroxybutyryl-CoA epimerase / enoyl-CoA isomerase: fadB (NF212_00070).
- (S)-3-Hydroxybutanoyl-CoA <=> Acetoacetyl-CoA. (S)-3-Hydroxybutanoyl-CoA + NAD+ <=> Acetoacetyl-CoA + NADH + H+ (R01975, EC 1.1.1.35). Catalysed by 3-hydroxyacyl-CoA dehydrogenase / enoyl-CoA hydratase / 3-hydroxybutyryl-CoA epimerase: fadJ; 3-hydroxyacyl-CoA dehydrogenase / enoyl-CoA hydratase / 3-hydroxybutyryl-CoA epimerase / enoyl-CoA isomerase: fadB.
- (S)-3-Hydroxybutanoyl-CoA <=> (R)-3-Hydroxybutanoyl-CoA (R03276, EC 5.1.2.3). Catalysed by 3-hydroxyacyl-CoA dehydrogenase / enoyl-CoA hydratase / 3-hydroxybutyryl-CoA epimerase: fadJ; 3-hydroxyacyl-CoA dehydrogenase / enoyl-CoA hydratase / 3-hydroxybutyryl-CoA epimerase / enoyl-CoA isomerase: fadB.
- Poly-beta-hydroxybutyrate <=> (R)-3-((R)-3-Hydroxybutanoyloxy)butanoate. Poly-beta-hydroxybutyrate + H2O <=> Poly[(R)-3-hydroxybutanoate]x + (R)-3-((R)-3-Hydroxybutanoyloxy)butanoate (R05118, EC 3.1.1.75). Catalysed by poly(3-hydroxybutyrate) depolymerase: phaZ (NF212_19165).
- meso-2,3-Butanediol <=> (R)-Acetoin. meso-2,3-Butanediol + NAD+ <=> (R)-Acetoin + NADH + H+ (R10505, EC 1.1.1.-). Catalysed by meso-butanediol dehydrogenase / (S,S)-butanediol dehydrogenase / diacetyl reductase: NF212_18745.
